A KEGG organism pathway
Organism: Rickettsia africae (Prokaryotes > Bacteria > Alphaproteobacteria > Rickettsia)
The steps and any description are KEGG's general ones. This genome's genes are matched to them by orthology.

Reactions
Propanoyl-CoA => (S)-Methylmalonyl-CoA. ATP + Propanoyl-CoA + HCO3- <=> ADP + Orthophosphate + (S)-Methylmalonyl-CoA (R01859, EC 6.4.1.3). Catalysed by propionyl-CoA carboxylase alpha subunit: accC (RAF_ORF0862); propionyl-CoA carboxylase beta subunit: pccB (RAF_ORF0863).
Enzyme N6-(dihydrolipoyl)lysine => Enzyme N6-(lipoyl)lysine. Enzyme N6-(dihydrolipoyl)lysine + NAD+ <=> Enzyme N6-(lipoyl)lysine + NADH + H+ (R07618, EC 1.8.1.4). Catalysed by dihydrolipoyl dehydrogenase: lpdA2 (RAF_ORF0708), lpdA1 (RAF_ORF1130).
Succinate <=> Succinyl-CoA. ATP + Succinate + CoA <=> ADP + Orthophosphate + Succinyl-CoA (R00405, EC 6.2.1.5). Catalysed by succinyl-CoA synthetase alpha subunit: sucD (RAF_ORF0557); succinyl-CoA synthetase beta subunit: sucC (RAF_ORF0558).

The pathway described above: Propanoate metabolism - Rickettsia africae
KEGG pathway raf00640
Class: Metabolism > Carbohydrate metabolism
